A KEGG organism pathway
Organism: Prevotella herbatica (Prokaryotes > Bacteria > Bacteroidota > Prevotella)
The steps and any description are KEGG's general ones. This genome's genes are matched to them by orthology.

[Genes]
  prwr041_21040: 8-amino-7-oxononanoate synthase [K00654; EC 2.3.1.50]
  prwr041_12780: glucosylceramidase [K01201; EC 3.2.1.45]
  prwr041_03180: aminopeptidase [K01372; EC 3.4.22.40]

Name of this pathway: Cornified envelope formation - Prevotella herbatica
KEGG pathway pher04382
Class: Organismal Systems > Development and regeneration
